Organism: Solanum tuberosum
Source: MapMan bin assignment (Mercator4 v7, UniTato)

Genes assigned to this bin (3):
- Soltu.DM.01G040140
- Soltu.DM.04G018070
- Soltu.DM.05G026920

MapMan bin: Protein homeostasis > protein quality control > ER Quality Control (ERQC) machinery > calnexin/calreticulin chaperone system > CNX-CRT cycle > ER luminal lectin chaperone *(CRT)
Identifier: 19.1.1.1.1.2
Parent bin: Protein homeostasis > protein quality control > ER Quality Control (ERQC) machinery > calnexin/calreticulin chaperone system > CNX-CRT cycle
